Organism: Chenopodium quinoa
Source: MapMan bin assignment (PLAZA 5.0)

Genes assigned to this bin (2):
- LOC110713424 (preprotein translocase subunit SECE1-like)
- AUR62034746

MapMan bin: Protein translocation > chloroplast > thylakoid membrane Sec1 translocation system > component SecE1
Identifier: 23.1.5.3
Parent bin: Protein translocation > chloroplast > thylakoid membrane Sec1 translocation system
